Staphyloxanthin biosynthesis in Chitinophaga caeni

Class: Carotenoid biosynthesis. Proteins placed by automatic annotation (unreviewed entries).

Other members. Genes: COR50_13005 (A0A291QVQ3)
